Organism: Chryseobacterium panacisoli. Proteins placed by automatic annotation (unreviewed entries).

Sub-pathway: L-tryptophan from chorismate
Step 3 of 5: phosphoribosylanthranilate isomerase (EC 5.3.1.24). Genes: trpF (FW781_14200, A0A5D8ZLI7)
  N-(5-phospho-beta-D-ribosyl)anthranilate = 1-(2-carboxyphenylamino)-1-deoxy-D-ribulose 5-phosphate [RHEA:21540]
Step 4 of 5: indole-3-glycerol-phosphate synthase (EC 4.1.1.48). Genes: trpC (FW781_14195, A0A5D8ZLS3)
  1-(2-carboxyphenylamino)-1-deoxy-D-ribulose 5-phosphate + H(+) = (1S,2R)-1-C-(indol-3-yl)glycerol 3-phosphate + CO2 + H2O [RHEA:23476]
Step 5 of 5: tryptophan synthase (EC 4.2.1.20). Genes: trpA (FW781_14220, A0A5D8ZK48), trpB (FW781_14215, A0A5D8ZKY5)
  (1S,2R)-1-C-(indol-3-yl)glycerol 3-phosphate + L-serine = D-glyceraldehyde 3-phosphate + L-tryptophan + H2O [RHEA:10532]

Pathway: L-tryptophan biosynthesis (amino-acid biosynthesis) in Chryseobacterium panacisoli.
